Pathway: DNA modification pathway
Species: Rattus rattus
Database: Rat Genome Database Pathway Ontology annotations
Description: DNA modification is a component of the chromatin modification pathway. At least four DNA modification types are known. The modifications are recognized by specific readers and removed by eraser enzymes.
Identifier: PW:0001340
Parent terms: is a chromatin modification pathway; part of S-adenosylmethionine homeostasis pathway
Child terms with annotated genes: altered DNA modification pathway (1)
Evidence codes: ISO sequence orthology

Genes annotated directly (25):
- Cxxc1 (CXXC finger protein 1): ISO PMID:23697932
- Dnmt1 (DNA methyltransferase 1): ISO PMID:22770212
- Dnmt3a (DNA methyltransferase 3 alpha): ISO PMID:22770212
- Ebf1 (EBF transcription factor 1): ISO PMID:24825349
- Kdm2a (lysine demethylase 2A): ISO PMID:23697932
- Kdm2b (lysine demethylase 2B): ISO PMID:23697932
- Kmt2a (lysine methyltransferase 2A): ISO PMID:23697932
- Mbd1 (methyl-CpG binding domain protein 1): ISO PMID:23324617
- Mbd4 (methyl-CpG binding domain 4, DNA glycosylase): ISO PMID:23324617
- Mecp2 (methyl-CpG binding protein 2): ISO PMID:23324617
- Nanog (Nanog homeobox): ISO PMID:24825349
- Ogt (O-linked N-acetylglucosamine (GlcNAc) transferase): ISO PMID:24825349
- Pparg (peroxisome proliferator activated receptor gamma): ISO PMID:24825349
- Prdm14 (PR/SET domain 14): ISO PMID:24825349
- Sin3a (SIN3 transcription regulator family member A): ISO PMID:24825349
- Spi1 (Spi-1 proto-oncogene): ISO PMID:24825349
- Tet1 (tet methylcytosine dioxygenase 1): ISO PMID:22770212
- Tet2 (tet methylcytosine dioxygenase 2): ISO PMID:22770212
- Tet3 (tet methylcytosine dioxygenase 3): ISO PMID:22770212
- Uhrf1 (ubiquitin like with PHD and ring finger domains 1): ISO PMID:23324617
- Uhrf2 (ubiquitin like with PHD and ring finger domains 2): ISO PMID:23324617
- Zbtb33 (zinc finger and BTB domain containing 33): ISO PMID:23324617
- Zbtb38 (zinc finger and BTB domain containing 38): ISO PMID:23324617
- Zbtb4 (zinc finger and BTB domain containing 4): ISO PMID:23324617
- Zfp57 (ZFP57 zinc finger protein): ISO PMID:23324617
